Organism: Petunia axillaris
Source: PlantRegMap
Method: promoter scan with the factor's binding motif, no further support

Genes with the motif in their promoter (288):
Peaxi162Scf00002g00511, Peaxi162Scf00003g02333, Peaxi162Scf00003g03826, Peaxi162Scf00003g03946, Peaxi162Scf00003g04426, Peaxi162Scf00003g05315, Peaxi162Scf00003t00451, Peaxi162Scf00007g01727, Peaxi162Scf00008g00459, Peaxi162Scf00008g00612, Peaxi162Scf00008g02216, Peaxi162Scf00009g00074, Peaxi162Scf00009g00624, Peaxi162Scf00009g03319, Peaxi162Scf00010g00351, Peaxi162Scf00011g00238, Peaxi162Scf00011g01219, Peaxi162Scf00013g00135, Peaxi162Scf00013g03114, Peaxi162Scf00016g00038, Peaxi162Scf00016g02523, Peaxi162Scf00017g00614, Peaxi162Scf00020g00126, Peaxi162Scf00020g00237, Peaxi162Scf00022g00217,
Peaxi162Scf00022t00121, Peaxi162Scf00024g01424, Peaxi162Scf00024g01711, Peaxi162Scf00024g01820, Peaxi162Scf00025g00059, Peaxi162Scf00028g00194, Peaxi162Scf00032g00077, Peaxi162Scf00037g00237, Peaxi162Scf00038g00722, Peaxi162Scf00038g02025, Peaxi162Scf00038g02334, Peaxi162Scf00039g01223, Peaxi162Scf00040g00096, Peaxi162Scf00040g00214, Peaxi162Scf00041g01317, Peaxi162Scf00045g00010, Peaxi162Scf00045g00192, Peaxi162Scf00045g00637, Peaxi162Scf00045g00725, Peaxi162Scf00045g02133, Peaxi162Scf00047g01322, Peaxi162Scf00047g01542, Peaxi162Scf00047g02028, Peaxi162Scf00059g00194, Peaxi162Scf00060g01112,
Peaxi162Scf00062g00922, Peaxi162Scf00064g00064, Peaxi162Scf00064g00526, Peaxi162Scf00064g00625, Peaxi162Scf00066g01127, Peaxi162Scf00067g01414, Peaxi162Scf00067g01613, Peaxi162Scf00067g01920, Peaxi162Scf00067t00231, Peaxi162Scf00068g00152, Peaxi162Scf00069g00117, Peaxi162Scf00069g01339, Peaxi162Scf00069g01842, Peaxi162Scf00069g02232, Peaxi162Scf00070g00122, Peaxi162Scf00071g00134, Peaxi162Scf00071g00937, Peaxi162Scf00071g00945, Peaxi162Scf00073g00011, Peaxi162Scf00074g00017, Peaxi162Scf00074g00435, Peaxi162Scf00074g00821, Peaxi162Scf00074g00923, Peaxi162Scf00074g01135, Peaxi162Scf00074g01615,
Peaxi162Scf00074g01622, Peaxi162Scf00077g00125, Peaxi162Scf00078g01329, Peaxi162Scf00083g01924, Peaxi162Scf00084g00314, Peaxi162Scf00088g00077, Peaxi162Scf00088g00146, Peaxi162Scf00089g01427, Peaxi162Scf00089g01438, Peaxi162Scf00093g00015, Peaxi162Scf00094g00062, Peaxi162Scf00095g00413, Peaxi162Scf00102g00124, Peaxi162Scf00102g00630, Peaxi162Scf00102g01857, Peaxi162Scf00104g00148, Peaxi162Scf00104g01210, Peaxi162Scf00107g00204, Peaxi162Scf00108g00115, Peaxi162Scf00110g00104, Peaxi162Scf00110g00619, Peaxi162Scf00119g00418, Peaxi162Scf00119g00829, Peaxi162Scf00123g00122, Peaxi162Scf00126g01133,
Peaxi162Scf00126g01322, Peaxi162Scf00128g00218, Peaxi162Scf00128g00443, Peaxi162Scf00128g00447, Peaxi162Scf00128g00541, Peaxi162Scf00128g01713, Peaxi162Scf00129g00713, Peaxi162Scf00134g00913, Peaxi162Scf00139g01315, Peaxi162Scf00145g01311, Peaxi162Scf00154g00035, Peaxi162Scf00157g00211, Peaxi162Scf00160g00034, Peaxi162Scf00160g00511, Peaxi162Scf00160g01521, Peaxi162Scf00165g00111, Peaxi162Scf00166g00107, Peaxi162Scf00166g00344, Peaxi162Scf00166g00641, Peaxi162Scf00171g00529, Peaxi162Scf00173g00511, Peaxi162Scf00175g01133, Peaxi162Scf00177g01232, Peaxi162Scf00188g00119, Peaxi162Scf00190t00011,
Peaxi162Scf00194g00418, Peaxi162Scf00194g00625, Peaxi162Scf00197g00047, Peaxi162Scf00202g00057, Peaxi162Scf00205g00919, Peaxi162Scf00205g00929, Peaxi162Scf00207g00008, Peaxi162Scf00207g00528, Peaxi162Scf00207g01212, Peaxi162Scf00207g01364, Peaxi162Scf00209g00130, Peaxi162Scf00211g00128, Peaxi162Scf00211g00232, Peaxi162Scf00218g00156, Peaxi162Scf00229g01210, Peaxi162Scf00232g00045, Peaxi162Scf00237g00132, Peaxi162Scf00247g00314, Peaxi162Scf00251g00041, Peaxi162Scf00252g00056, Peaxi162Scf00254g00518, Peaxi162Scf00254g00617, Peaxi162Scf00258g00724, Peaxi162Scf00259g00104, Peaxi162Scf00264g00320,
Peaxi162Scf00267g00138, Peaxi162Scf00270g00417, Peaxi162Scf00290g00062, Peaxi162Scf00290t00101, Peaxi162Scf00294g01311, Peaxi162Scf00295g00033, Peaxi162Scf00295g00059, Peaxi162Scf00296g00029, Peaxi162Scf00296g00124, Peaxi162Scf00309g00121, Peaxi162Scf00311g01420, Peaxi162Scf00314g00106, Peaxi162Scf00314g00228, Peaxi162Scf00332g00768, Peaxi162Scf00337g00062, Peaxi162Scf00344g00191, Peaxi162Scf00353g00744, Peaxi162Scf00357g00631, Peaxi162Scf00357g00724, Peaxi162Scf00360g00814, Peaxi162Scf00362g00257, Peaxi162Scf00362g00538, Peaxi162Scf00362g01196, Peaxi162Scf00363g00317, Peaxi162Scf00363t00031,
Peaxi162Scf00368g00115, Peaxi162Scf00372g00722, Peaxi162Scf00383g00092, Peaxi162Scf00383g00610, Peaxi162Scf00386g00058, Peaxi162Scf00389g00082, Peaxi162Scf00390g00125, Peaxi162Scf00394g00093, Peaxi162Scf00399g00518, Peaxi162Scf00401g00012, Peaxi162Scf00401g00044, Peaxi162Scf00406g01119, Peaxi162Scf00411g00026, Peaxi162Scf00411g00055, Peaxi162Scf00423g00723, Peaxi162Scf00429g00211, Peaxi162Scf00444g00008, Peaxi162Scf00444g00533, Peaxi162Scf00445g00105, Peaxi162Scf00449g00821, Peaxi162Scf00450g00420, Peaxi162Scf00450g00514, Peaxi162Scf00450g00866, Peaxi162Scf00454g00012, Peaxi162Scf00456t00001,
Peaxi162Scf00469g00528, Peaxi162Scf00469g00624, Peaxi162Scf00475g00712, Peaxi162Scf00481g00027, Peaxi162Scf00481g00063, Peaxi162Scf00494g00053, Peaxi162Scf00498g00617, Peaxi162Scf00505g00032, Peaxi162Scf00505g00045, Peaxi162Scf00515g00425, Peaxi162Scf00535g00220, Peaxi162Scf00535g00222, Peaxi162Scf00537g00420, Peaxi162Scf00539g00036, Peaxi162Scf00540g00020, Peaxi162Scf00548g00319, Peaxi162Scf00553g00627, Peaxi162Scf00558g00317, Peaxi162Scf00589g00225, Peaxi162Scf00599g00043, Peaxi162Scf00607g00054, Peaxi162Scf00618g00019, Peaxi162Scf00625t00001, Peaxi162Scf00634g00025, Peaxi162Scf00650g00002,
Peaxi162Scf00651g00632, Peaxi162Scf00651g00634, Peaxi162Scf00655g00330, Peaxi162Scf00658g00065, Peaxi162Scf00662g00029, Peaxi162Scf00677g00029, Peaxi162Scf00680g00628, Peaxi162Scf00683g00032, Peaxi162Scf00683g00034, Peaxi162Scf00683g00344, Peaxi162Scf00689g00017, Peaxi162Scf00691g00518, Peaxi162Scf00694g00316, Peaxi162Scf00694g00431, Peaxi162Scf00696g00024, Peaxi162Scf00699g00520, Peaxi162Scf00701t00051, Peaxi162Scf00708g00211, Peaxi162Scf00714g00432, Peaxi162Scf00732g00233, Peaxi162Scf00736g00007, Peaxi162Scf00739g00126, Peaxi162Scf00740g00424, Peaxi162Scf00767g00212, Peaxi162Scf00774g00121,
Peaxi162Scf00782g00412, Peaxi162Scf00786g00116, Peaxi162Scf00799g00516, Peaxi162Scf00810g00008, Peaxi162Scf00842g00331, Peaxi162Scf00849g00006, Peaxi162Scf00861g00321, Peaxi162Scf00876g00439, Peaxi162Scf00881g00228, Peaxi162Scf00882g00001, Peaxi162Scf00928g00112, Peaxi162Scf00938g00001, Peaxi162Scf00939g00215, Peaxi162Scf00944g00154, Peaxi162Scf00954g00116, Peaxi162Scf00981g00024, Peaxi162Scf00982g00011, Peaxi162Scf00983g00032, Peaxi162Scf00984g00255, Peaxi162Scf00993g00343, Peaxi162Scf00999g00311, Peaxi162Scf01079g00008, Peaxi162Scf01084g00120, Peaxi162Scf01090g00120, Peaxi162Scf01098g00001,
Peaxi162Scf01112g00134, Peaxi162Scf01159g00110, Peaxi162Scf01161g00322, Peaxi162Scf01174g00117, Peaxi162Scf01178g00017, Peaxi162Scf01178g00019, Peaxi162Scf01289g00013, Peaxi162Scf01371g00005, Peaxi162Scf01514g00003, Peaxi162Scf01550g00016, Peaxi162Scf01578g00018, Peaxi162Scf01607g00116, Peaxi162Scf01691t00001

Regulon: Peaxi162Scf00001g00012 targets
